Organism: Pseudaestuariivita atlantica. Proteins placed by automatic annotation (unreviewed entries).

Sub-pathway: dinitrogen from nitrate
Step 2 of 4: nitrite reductase (NO-forming) (EC 1.7.2.1). Genes: ATO11_10605 (A0A0L1JPI7)
  nitric oxide + Fe(III)-[cytochrome c] + H2O = Fe(II)-[cytochrome c] + nitrite + 2 H(+) [RHEA:15233]

Pathway: nitrate reduction (denitrification) (nitrogen metabolism) in Pseudaestuariivita atlantica.
